A KEGG organism pathway
Organism: Anguilla rostrata (American eel) (Eukaryotes > Animals > Fishes > other Teleostei)
The steps and any description are KEGG's general ones. This genome's genes are matched to them by orthology.

Interactions and regulation (reference wiring, genes placed by orthology):
Key: -> activation, -| inhibition, => induced expression, =| repressed expression, --- binding, -+- dissociation, ..> indirect effect, -/- lost interaction, ... state change.
smurf1/smurf2/135243111 [SMURF] -> the complex of ubb/135258152 [RP-L40e]/135239333 [UBB_C] + mfn1b group (mfn1b, mfn2, rhot1b, rhot2, fkbp8, fkbp16, tomm70, 135252260 [MFN1], 135243779 [RHOT1], 135251343 [FKBP8]) (ubiquitination)
the complex of pink1 + tomm40/135261939 [TOM40]/si:dkey-71l1.1 + tomm70 + 135244690 [TOM20] + tomm7 -> siah1/135241766 [SIAH1]; arih1/135254953 [ARIH1]; becn1
the complex of pink1 + tomm40/135261939 [TOM40]/si:dkey-71l1.1 + tomm70 + 135244690 [TOM20] + tomm7 -> prkn (phosphorylation)
arih1/135254953 [ARIH1] -> the complex of ubb/135258152 [RP-L40e]/135239333 [UBB_C] + mfn1b group (ubiquitination)
siah1/135241766 [SIAH1] -> the complex of ubb/135258152 [RP-L40e]/135239333 [UBB_C] + mfn1b group (ubiquitination)
prkn -> the complex of ubb/135258152 [RP-L40e]/135239333 [UBB_C] + mfn1b group (ubiquitination)
prkn -| mfn2
pink1 -> bcl2l1 (phosphorylation)
bcl2l1 -| pgam5
pgam5 -| fundc1 (dephosphorylation)
fundc1 --- gabarapl2 group (gabarapl2, map1lc3a, map1lc3b, map1lc3c, map1lc3cl, zgc:92606, 135251399 [GABARAP], 135255148 [GABARAP], 135263513 [GABARAP])
huwe1 -> the complex of ubb/135258152 [RP-L40e]/135239333 [UBB_C] + mfn1b group (ubiquitination)
mul1/mul2/mul3 -> the complex of ubb/135258152 [RP-L40e]/135239333 [UBB_C] + mfn1b group (ubiquitination)
tbk1 -> sqstm1; calcoco2; optn/135246123 [OPTN] (phosphorylation)
calcoco2 --- gabarapl2 group
sqstm1 --- gabarapl2 group
optn/135246123 [OPTN] --- gabarapl2 group
usp30 -| mfn1b group
mfn1b group --- tax1bp1a/tax1bp1b; sqstm1; calcoco2; optn/135246123 [OPTN]; nbr1b/135247854 [NBR1]
tax1bp1a/tax1bp1b --- gabarapl2 group
nbr1b/135247854 [NBR1] --- gabarapl2 group
csnk2a2b group (csnk2a2b, csnk2b, 135237464 [CSNK2A], 135255131 [CSNK2A], 135260722 [CSNK2A], zgc:86598, 135263056 [CSNK2B]) -| fundc1 (phosphorylation)
src/135238406 [SRC] -| fundc1 (phosphorylation)
ulk1b/ulk1a -> fundc1; bnip3/zgc:73226/135244513 [BNIP3] (phosphorylation)
bnip3/zgc:73226/135244513 [BNIP3] --- gabarapl2 group
eif2ak3 -> eif2s1a (phosphorylation)
eif2s1a -> atf4b/atf4a
atf4b/atf4a => prkn
nras group (nras, mrasa, zgc:55558, 135246137 [KRAS], 135241950 [RRAS2]) -> hif1al/hif1aa/135257052 [HIF1A] (indirect effect)
hif1al/hif1aa/135257052 [HIF1A] => bnip3/zgc:73226/135244513 [BNIP3]
mapk10 group (mapk10, mapk8a, mapk8b, mapk9, 135263627 [JNK]) -> june/jun (phosphorylation)
e2f1 => bnip3/zgc:73226/135244513 [BNIP3]
rela/135263556 [RELA] =| bnip3/zgc:73226/135244513 [BNIP3]
fkbp8/fkbp16/135251343 [FKBP8] --- gabarapl2 group
mul1/mul2/mul3 --- gabarapl2 group
phb2b --- gabarapl2 group
nlrx1 --- gabarapl2 group
mtx3/mtx2/135261848 [MTX] --- gabarapl2 group
rabgef1l/rabgef1/135264602 [RABGEF1] -> rab5ab group (rab5ab, rab5aa, rab5b, rab5c, 135237097 [RAB5B])
the complex of mon1ba/mon1a + ccz1 -> rab7b group (rab7b, 135234253 [RAB7A], 135237167 [RAB7A], zgc:100918)
prkn -> mitfa; tfe3a (indirect effect)
fis1 -> tbc1d15/tbc1d17/si:dkey-238d18.4
tbc1d15/tbc1d17/si:dkey-238d18.4 -> rab7b group

Genes:
135258152: ubiquitin-ribosomal protein eL40 fusion protein [K02927]
135237464: casein kinase II subunit alpha [K03097; EC 2.7.11.1]
csnk2a2b (135241844): casein kinase II subunit alpha [K03097; EC 2.7.11.1]
135255131: casein kinase II subunit alpha [K03097; EC 2.7.11.1]
135260722: casein kinase II subunit alpha [K03097; EC 2.7.11.1]
zgc:86598 (135261750): casein kinase II subunit alpha [K03097; EC 2.7.11.1]
csnk2b (135262137): casein kinase II subunit beta [K03115]
135263056: casein kinase II subunit beta [K03115]
eif2s1a (135253307): translation initiation factor 2 subunit 1 [K03237]
atf4b (135243234): cyclic AMP-dependent transcription factor ATF-4 [K04374]
atf4a (135248805): cyclic AMP-dependent transcription factor ATF-4 [K04374]
mapk10 (135240011): mitogen-activated protein kinase 8/9/10 (c-Jun N-terminal kinase) [K04440; EC 2.7.11.24]
mapk8a (135245359): mitogen-activated protein kinase 8/9/10 (c-Jun N-terminal kinase) [K04440; EC 2.7.11.24]
mapk8b (135247410): mitogen-activated protein kinase 8/9/10 (c-Jun N-terminal kinase) [K04440; EC 2.7.11.24]
mapk9 (135249826): mitogen-activated protein kinase 8/9/10 (c-Jun N-terminal kinase) [K04440; EC 2.7.11.24]
135263627: mitogen-activated protein kinase 8/9/10 (c-Jun N-terminal kinase) [K04440; EC 2.7.11.24]
june (135239539): transcription factor AP-1 [K04448]
jun (135253802): transcription factor AP-1 [K04448]
135251404: tumor protein p53 [K04451]
tp53 (135263502): tumor protein p53 [K04451]
135241766: E3 ubiquitin-protein ligase SIAH1 [K04506; EC 2.3.2.27]
siah1 (135254892): E3 ubiquitin-protein ligase SIAH1 [K04506; EC 2.3.2.27]
prkn (135244540): parkin [K04556; EC 2.3.2.31]
bcl2l1 (135237374): Bcl-2-like 1 (apoptosis regulator Bcl-X) [K04570]
135243111: E3 ubiquitin ligase SMURF1/2 [K04678; EC 2.3.2.26]
smurf1 (135248208): E3 ubiquitin ligase SMURF1/2 [K04678; EC 2.3.2.26]
smurf2 (135249037): E3 ubiquitin ligase SMURF1/2 [K04678; EC 2.3.2.26]
135235162: transcription factor Sp1 [K04684]
sp1 (135237563): transcription factor Sp1 [K04684]
rela (135250007): transcription factor p65 [K04735]
135263556: transcription factor p65 [K04735]
tbk1 (135258508): TANK-binding kinase 1 [K05410; EC 2.7.11.10]
pink1 (135234560): PTEN induced putative kinase 1 [K05688; EC 2.7.11.1]
src (135234511): tyrosine-protein kinase Src [K05704; EC 2.7.10.2]
135238406: tyrosine-protein kinase Src [K05704; EC 2.7.10.2]
mfn2 (135233873): mitofusin 2 [K06030; EC 3.6.5.-]
zgc:55558 (135243146): GTPase KRas [K07827]
135246137: GTPase KRas [K07827]
nras (135235302): GTPase NRas [K07828]
135241950: ras-related protein R-Ras2-like isoform X1 [K07830]
mrasa (135250446): Ras-related protein M-Ras [K07831]
135243779: mitochondrial Rho GTPase 1 [K07870; EC 3.6.5.-]
rhot1b (135248616): mitochondrial Rho GTPase 1 [K07870; EC 3.6.5.-]
rhot2 (135248105): mitochondrial Rho GTPase 2 [K07871; EC 3.6.5.-]
rab5ab (135262193): Ras-related protein Rab-5A [K07887]
rab5aa (135262237): Ras-related protein Rab-5A [K07887]
135237097: Ras-related protein Rab-5B [K07888]
rab5b (135251795): Ras-related protein Rab-5B [K07888]
rab5c (135247880): Ras-related protein Rab-5C [K07889]
135234253: Ras-related protein Rab-7A [K07897; EC 3.6.5.2]
135237167: Ras-related protein Rab-7A [K07897; EC 3.6.5.2]
zgc:100918 (135239694): Ras-related protein Rab-7A [K07897; EC 3.6.5.2]
rab7b (135261249): Ras-related protein Rab-7A [K07897; EC 3.6.5.2]
hif1al (135236972): hypoxia-inducible factor 1 alpha [K08268]
hif1aa (135248880): hypoxia-inducible factor 1 alpha [K08268]
135257052: hypoxia-inducible factor 1 alpha [K08268]
becn1 (135247907): beclin [K08334]
zgc:92606 (135240989): GABA(A) receptor-associated protein [K08341]
gabarapl2 (135242244): GABA(A) receptor-associated protein [K08341]
135251399: GABA(A) receptor-associated protein [K08341]
135255148: GABA(A) receptor-associated protein [K08341]
135263513: GABA(A) receptor-associated protein [K08341]
135239333: ubiquitin B/C [K08770]
ubb (135263837): ubiquitin B/C [K08770]
eif2ak3 (135254503): eukaryotic translation initiation factor 2-alpha kinase 3 [K08860; EC 2.7.11.1]
tfe3a (135235249): transcription factor E3 [K09105]
foxo3a (135254659): forkhead box protein O3 [K09408]
foxo3b (135257580): forkhead box protein O3 [K09408]
mitfa (135238185): microphthalmia-associated transcription factor [K09455]
135251343: FK506-binding protein 8 [K09574; EC 5.2.1.8]
fkbp8 (135252357): FK506-binding protein 8 [K09574; EC 5.2.1.8]
fkbp16 (135254977): FK506-binding protein 8 [K09574; EC 5.2.1.8]
map1lc3a (135237962): microtubule-associated protein 1 light chain [K10435]
map1lc3b (135241882): microtubule-associated protein 1 light chain [K10435]
map1lc3c (135244644): microtubule-associated protein 1 light chain [K10435]
map1lc3cl (135250156): microtubule-associated protein 1 light chain [K10435]
huwe1 (135234372): E3 ubiquitin-protein ligase HUWE1 [K10592; EC 2.3.2.26]
tomm40 (135234574): mitochondrial import receptor subunit TOM40 [K11518]
135261939: mitochondrial import receptor subunit TOM40 [K11518]
si:dkey-71l1.1 (135263237): mitochondrial import receptor subunit TOM40 [K11518]
usp30 (135264739): ubiquitin carboxyl-terminal hydrolase 30 [K11851; EC 3.4.19.12]
arih1 (135242687): ariadne-1 [K11968; EC 2.3.2.31]
135254953: ariadne-1 [K11968; EC 2.3.2.31]
nlrx1 (135235490): NLR family member X1 [K12653]
vcp (135233313): transitional endoplasmic reticulum ATPase [K13525]
135238955: transitional endoplasmic reticulum ATPase [K13525]
zgc:136908 (135248656): transitional endoplasmic reticulum ATPase [K13525]
sqstm1 (135250055): sequestosome 1 [K14381]
zgc:73226 (135239455): BCL2/adenovirus E1B 19 kDa protein-interacting protein 3 [K15464]
135244513: BCL2/adenovirus E1B 19 kDa protein-interacting protein 3 [K15464]
bnip3 (135247386): BCL2/adenovirus E1B 19 kDa protein-interacting protein 3 [K15464]
pgam5 (135264829): serine/threonine-protein phosphatase PGAM5 [K15637; EC 3.1.3.16]
mul1 (135237713): E3 ubiquitin-protein ligase MUL1 [K15688; EC 2.3.2.27]
mul2 (135256441): E3 ubiquitin-protein ligase MUL1 [K15688; EC 2.3.2.27]
mul3 (135256798): E3 ubiquitin-protein ligase MUL1 [K15688; EC 2.3.2.27]
phb2b (135252264): prohibitin 2 [K17081]
e2f1 (135234627): transcription factor E2F1 [K17454]
tomm70 (135250577): mitochondrial import receptor subunit TOM70 [K17768]
135244690: mitochondrial import receptor subunit TOM20 homolog [K17770]
tomm7 (135262172): mitochondrial import receptor subunit TOM7 [K17771]
mtx3 (135233334): metaxin [K17776]
mtx2 (135250692): metaxin [K17776]
135261848: metaxin [K17776]
atg9a (135250797): autophagy-related protein 9 [K17907]
atg9b (135261099): autophagy-related protein 9 [K17907]
fis1 (135251432): mitochondrial fission 1 protein [K17969]
fundc1 (135240638): FUN14 domain-containing protein 1 [K17986]
nbr1b (135243028): next to BRCA1 gene 1 protein [K17987]
135247854: next to BRCA1 gene 1 protein [K17987]
tbc1d17 (135243061): TBC1 domain family member 17 [K19945]
135246123: optineurin [K19946]
optn (135258890): optineurin [K19946]
rabgef1l (135236650): Rab5 GDP/GTP exchange factor [K20131]
rabgef1 (135263897): Rab5 GDP/GTP exchange factor [K20131]
135264602: Rab5 GDP/GTP exchange factor [K20131]
si:dkey-238d18.4 (135241213): TBC1 domain family member 15 [K20168]
tbc1d15 (135245596): TBC1 domain family member 15 [K20168]
mon1ba (135235287): vacuolar fusion protein MON1 [K20195]
mon1a (135238595): vacuolar fusion protein MON1 [K20195]
tax1bp1a (135260433): Tax1-binding protein 1 [K21347]
tax1bp1b (135261840): Tax1-binding protein 1 [K21347]
calcoco2 (135249154): calcium-binding and coiled-coil domain-containing protein 2 [K21348]
135252260: mitofusin 1 [K21356; EC 3.6.5.-]
mfn1b (135256868): mitofusin 1 [K21356; EC 3.6.5.-]
ulk1b (135239958): serine/threonine-protein kinase ULK1 [K21357; EC 2.7.11.1]
ulk1a (135264946): serine/threonine-protein kinase ULK1 [K21357; EC 2.7.11.1]
ccz1 (135248377): vacuolar fusion protein CCZ1, animal type [K27045]

The pathway described above: Mitophagy - animal - Anguilla rostrata (American eel)
KEGG pathway arot04137
Class: Cellular Processes > Transport and catabolism

Mitochondria act as the energy powerhouse of the cell, and are essential for eukaryotic cells to grow and function normally. However, deleterious byproducts of oxidative phosphorylation process called reactive oxidative species (ROS) lead to mitochondrial dysfunction. If the damage is too excessive to be repaired, such mitochondria are selectively recognized and targeted for degradation by a specific mode of autophagy, termed mitophagy. The loss of the mitochondrial membrane potential can induce mitophagy, involving the kinase PINK1 and the E3 ligase Parkin. PINK1 serves as the sensor for the mitochondrial depolarization and recruits Parkin, followed by ubiquitin-dependent recruitment of mitophagy receptors. There are also several PINK1/Parkin-independent mitophagy pathways, in which a group of LIR-containing receptors are required in response to different stimuli. Mitophagy contributes to the maintenance of a healthy mitochondrial network and the prevention of programmed cell death.
